Pathway: Chloroalkane and chloroalkene degradation - Bifidobacterium thermophilum
KEGG pathway btp00625
Organism: Bifidobacterium thermophilum (Prokaryotes > Bacteria > Actinomycetota > Bifidobacterium)
Derived from the reference map by orthology, which does not show that the pathway is active here.
Class: Metabolism > Xenobiotics biodegradation and metabolism

[Reactions]
  Chloroacetic acid => Glycolate. Chloroacetic acid + H2O <=> Glycolate + Hydrochloric acid (R05287, EC 3.8.1.2). Catalysed by 2-haloacid dehalogenase: D805_1086, D805_1156, D805_1379.
  trans-3-Chloro-2-propene-1-ol => trans-3-Chloroallyl aldehyde. trans-3-Chloro-2-propene-1-ol + NAD+ <=> trans-3-Chloroallyl aldehyde + NADH + H+ (R05233, EC 1.1.1.1). Catalysed by acetaldehyde dehydrogenase / alcohol dehydrogenase: D805_1455.
  cis-3-Chloro-2-propene-1-ol => cis-3-Chloroallyl aldehyde. cis-3-Chloro-2-propene-1-ol + NAD+ <=> cis-3-Chloroallyl aldehyde + NADH + H+ (R05234, EC 1.1.1.1). Catalysed by acetaldehyde dehydrogenase / alcohol dehydrogenase: D805_1455.
